L-proline biosynthesis in Wallemia mellicola CBS 633.66

Class: Amino-acid biosynthesis. Proteins placed by automatic annotation (unreviewed entries).

Sub-pathway: L-glutamate 5-semialdehyde from L-glutamate
Step 2 of 2: glutamate-5-semialdehyde dehydrogenase (EC 1.2.1.41). Genes: WALSEDRAFT_34458 (I4YJ04)
  L-glutamate 5-semialdehyde + phosphate + NADP(+) = L-glutamyl 5-phosphate + NADPH + H(+) [RHEA:19541]

Sub-pathway: L-glutamate 5-semialdehyde from L-ornithine
Step 1 of 1: ornithine aminotransferase (EC 2.6.1.13). Genes: WALSEDRAFT_17790 (I4YDW6)
  a 2-oxocarboxylate + L-ornithine = L-glutamate 5-semialdehyde + an L-alpha-amino acid [RHEA:13877]

Sub-pathway: L-proline from L-glutamate 5-semialdehyde
Step 1 of 1: pyrroline-5-carboxylate reductase (EC 1.5.1.2). Genes: WALSEDRAFT_32515 (I4YCB0)
  L-proline + NADP(+) = (S)-1-pyrroline-5-carboxylate + NADPH + 2 H(+) [RHEA:14109]
